Glycolysis 4 (PW124331)

Organism: Homo sapiens
Category: Disease

Compounds and other labels in the diagram:
D-Glucose; Fructose 6-phosphate; Glucose 6-phosphate; β-D-Glucose 6-phosphate

Reactions among these elements:
1. β-D-Glucose 6-phosphate => Glucose 6-phosphate